Organism: Chondrus crispus
Source: MapMan bin assignment (Mercator4 X4, Ensembl Plants 39)

Genes assigned to this bin (1):
- CHC_T00010171001 (U4/U6 small nuclear ribonucleoprotein Prp3, putative)

MapMan bin: RNA processing > RNA splicing > U2-type-intron-specific major spliceosome > U4/U6 U5 small nuclear ribonucleoprotein particle (snRNP) > PRPF3 snRNP-associated protein
Identifier: 16.4.1.5.3
Parent bin: RNA processing > RNA splicing > U2-type-intron-specific major spliceosome > U4/U6 U5 small nuclear ribonucleoprotein particle (snRNP)
